L-lysine biosynthesis via DAP pathway in Croceivirga radicis

Class: Amino-acid biosynthesis. Proteins placed by automatic annotation (unreviewed entries).

Sub-pathway: (S)-tetrahydrodipicolinate from L-aspartate
Step 1 of 4: aspartate kinase (EC 2.7.2.4). Genes: BUL40_03000 (A0A1V6LUB6)
  L-aspartate + ATP = 4-phospho-L-aspartate + ADP [RHEA:23776]
Step 1 of 4: aspartate kinase (EC 2.7.2.4); homoserine dehydrogenase (EC 1.1.1.3). Genes: BUL40_04325 (A0A1V6LUX3)
  L-aspartate + ATP = 4-phospho-L-aspartate + ADP [RHEA:23776]
  L-homoserine + NAD(+) = L-aspartate 4-semialdehyde + NADH + H(+) [RHEA:15757]
  L-homoserine + NADP(+) = L-aspartate 4-semialdehyde + NADPH + H(+) [RHEA:15761]
Step 1 of 4: aspartate kinase (EC 2.7.2.4); homoserine dehydrogenase (EC 1.1.1.3). Genes: BUL40_09245 (A0A1V6LRG5)
  L-aspartate + ATP = 4-phospho-L-aspartate + ADP [RHEA:23776]
  L-homoserine + NADP(+) = L-aspartate 4-semialdehyde + NADPH + H(+) [RHEA:15761]
  L-homoserine + NAD(+) = L-aspartate 4-semialdehyde + NADH + H(+) [RHEA:15757]
Step 2 of 4: aspartate-semialdehyde dehydrogenase (EC 1.2.1.11). Genes: asd (BUL40_01805, A0A1V6LVV6)
  L-aspartate 4-semialdehyde + phosphate + NADP(+) = 4-phospho-L-aspartate + NADPH + H(+) [RHEA:24284]
Step 3 of 4: 4-hydroxy-tetrahydrodipicolinate synthase (EC 4.3.3.7). Genes: dapA (BUL40_06005, A0A1V6LT57)
  L-aspartate 4-semialdehyde + pyruvate = (2S,4S)-4-hydroxy-2,3,4,5-tetrahydrodipicolinate + H2O + H(+) [RHEA:34171]
Step 4 of 4: 4-hydroxy-tetrahydrodipicolinate reductase (EC 1.17.1.8). Genes: dapB (BUL40_11055, A0A1V6LQ25)
  (S)-2,3,4,5-tetrahydrodipicolinate + NADP(+) + H2O = (2S,4S)-4-hydroxy-2,3,4,5-tetrahydrodipicolinate + NADPH + H(+) [RHEA:35331]
  (S)-2,3,4,5-tetrahydrodipicolinate + NAD(+) + H2O = (2S,4S)-4-hydroxy-2,3,4,5-tetrahydrodipicolinate + NADH + H(+) [RHEA:35323]

Sub-pathway: DL-2,6-diaminopimelate from LL-2,6-diaminopimelate
Step 1 of 1: diaminopimelate epimerase (EC 5.1.1.7). Genes: dapF (BUL40_06110, A0A1V6LT78)
  (2S,6S)-2,6-diaminopimelate = meso-2,6-diaminopimelate [RHEA:15393]

Sub-pathway: L-lysine from DL-2,6-diaminopimelate
Step 1 of 1: diaminopimelate decarboxylase (EC 4.1.1.20). Genes: lysA (BUL40_13180, A0A1V6LPG3)
  meso-2,6-diaminopimelate + H(+) = L-lysine + CO2 [RHEA:15101]
